Organism: Weissella halotolerans DSM 20190. Proteins placed by automatic annotation (unreviewed entries).

Sub-pathway: (S)-dihydroorotate from bicarbonate
Step 1 of 3: carbamoyl-phosphate synthase (glutamine-hydrolyzing) (EC 6.3.5.5); glutaminase (EC 3.5.1.2). Genes: carA (IV68_GL001298, A0A0R2FTR7), carA (IV68_GL000050, A0A0R2G9A1)
  hydrogencarbonate + L-glutamine + 2 ATP + H2O = carbamoyl phosphate + L-glutamate + 2 ADP + phosphate + 2 H(+) [RHEA:18633]
  L-glutamine + H2O = L-glutamate + NH4(+) [RHEA:15889]
Step 1 of 3: carbamoyl-phosphate synthase (glutamine-hydrolyzing) (EC 6.3.5.5); carbamoyl-phosphate synthase (ammonia) (EC 6.3.4.16). Genes: carB (IV68_GL001299, A0A0R2FZI1)
  hydrogencarbonate + L-glutamine + 2 ATP + H2O = carbamoyl phosphate + L-glutamate + 2 ADP + phosphate + 2 H(+) [RHEA:18633]
  hydrogencarbonate + NH4(+) + 2 ATP = carbamoyl phosphate + 2 ADP + phosphate + 2 H(+) [RHEA:18029]
Step 2 of 3: aspartate carbamoyltransferase (EC 2.1.3.2). Genes: pyrB (IV68_GL001296, A0A0R2G1N6)
  carbamoyl phosphate + L-aspartate = N-carbamoyl-L-aspartate + phosphate + H(+) [RHEA:20013]
Step 3 of 3: dihydroorotase (EC 3.5.2.3). Genes: pyrC (IV68_GL001297, A0A0R2FWU0)
  (S)-dihydroorotate + H2O = N-carbamoyl-L-aspartate + H(+) [RHEA:24296]

Sub-pathway: UMP from orotate
Step 1 of 2: orotate phosphoribosyltransferase (EC 2.4.2.10). Genes: pyrE (IV68_GL001301, A0A0R2FQT4)
  orotidine 5'-phosphate + diphosphate = orotate + 5-phospho-alpha-D-ribose 1-diphosphate [RHEA:10380]
Step 2 of 2: orotidine-5'-phosphate decarboxylase (EC 4.1.1.23). Genes: pyrF (IV68_GL001300, A0A0R2FR55)
  orotidine 5'-phosphate + H(+) = UMP + CO2 [RHEA:11596]

Not placed at a step:
Member: dihydroorotate oxidase (fumarate) (EC 1.3.98.1). Genes: IV68_GL000094 (A0A0R2FYP2)
  (S)-dihydroorotate + fumarate = orotate + succinate [RHEA:30059]

Pathway: UMP biosynthesis via de novo pathway (pyrimidine metabolism) in Weissella halotolerans DSM 20190.
